Organism: Fragaria vesca
Source: MapMan bin assignment (PLAZA 5.0)

Phosphoenolpyruvate carboxykinase (6):
FvH4_1g18831, FvH4_1g18850, FvH4_1g24570, FvH4_4g10540, FvH4_5g33740, FvH4_7g04810

Pyruvate orthophosphate dikinase activity (2):
FvH4_3g02680 FvH4_4g16670

Cytosolic fructose-1,6-bisphosphatase (1):
FvH4_2g13890

MapMan bin: Carbohydrate metabolism > gluconeogenesis
Identifier: 3.10
Parent bin: Carbohydrate metabolism
Child terms with annotated genes: Carbohydrate metabolism > gluconeogenesis > phosphoenolpyruvate carboxykinase (6); Carbohydrate metabolism > gluconeogenesis > pyruvate orthophosphate dikinase activity (2); Carbohydrate metabolism > gluconeogenesis > cytosolic fructose-1,6-bisphosphatase (1)
